Organism: Sinocyclocheilus anshuiensis. Proteins placed by automatic annotation (unreviewed entries).

Sub-pathway: 5-amino-1-(5-phospho-D-ribosyl)imidazole from N(2)-formyl-N(1)-(5-phospho-D-ribosyl)glycinamide
Step 2 of 2: phosphoribosylformylglycinamidine cyclo-ligase (EC 6.3.3.1); phosphoribosylamine--glycine ligase (EC 6.3.4.13); phosphoribosylglycinamide formyltransferase 1 (EC 2.1.2.2). Genes: gart (A0A671M4W3)
  2-formamido-N(1)-(5-O-phospho-beta-D-ribosyl)acetamidine + ATP = 5-amino-1-(5-phospho-beta-D-ribosyl)imidazole + ADP + phosphate + H(+) [RHEA:23032]
  5-phospho-beta-D-ribosylamine + glycine + ATP = N(1)-(5-phospho-beta-D-ribosyl)glycinamide + ADP + phosphate + H(+) [RHEA:17453]
  N(1)-(5-phospho-beta-D-ribosyl)glycinamide + (6R)-10-formyltetrahydrofolate = N(2)-formyl-N(1)-(5-phospho-beta-D-ribosyl)glycinamide + (6S)-5,6,7,8-tetrahydrofolate + H(+) [RHEA:15053]

Sub-pathway: 5-amino-1-(5-phospho-D-ribosyl)imidazole-4-carboxamide from 5-amino-1-(5-phospho-D-ribosyl)imidazole-4-carboxylate
Step 2 of 2: adenylosuccinate lyase (EC 4.3.2.2). Genes: LOC107662374 (A0A671LFR2), adsl (A0A671PPE0)
  N(6)-(1,2-dicarboxyethyl)-AMP = fumarate + AMP [RHEA:16853]
  (2S)-2-[5-amino-1-(5-phospho-beta-D-ribosyl)imidazole-4-carboxamido]succinate = 5-amino-1-(5-phospho-beta-D-ribosyl)imidazole-4-carboxamide + fumarate [RHEA:23920]
Step 2 of 2: adenylosuccinate lyase (EC 4.3.2.2). Genes: adsl (A0A671PPR1)
  (2S)-2-[5-amino-1-(5-phospho-beta-D-ribosyl)imidazole-4-carboxamido]succinate = 5-amino-1-(5-phospho-beta-D-ribosyl)imidazole-4-carboxamide + fumarate [RHEA:23920]
  N(6)-(1,2-dicarboxyethyl)-AMP = fumarate + AMP [RHEA:16853]

Sub-pathway: IMP from 5-formamido-1-(5-phospho-D-ribosyl)imidazole-4-carboxamide
Step 1 of 1: IMP cyclohydrolase (EC 3.5.4.10); phosphoribosylaminoimidazolecarboxamide formyltransferase (EC 2.1.2.3). Genes: LOC107676052 (A0A671N923), atic (A0A671Q7R2)
  IMP + H2O = 5-formamido-1-(5-phospho-D-ribosyl)imidazole-4-carboxamide [RHEA:18445]
  (6R)-10-formyltetrahydrofolate + 5-amino-1-(5-phospho-beta-D-ribosyl)imidazole-4-carboxamide = 5-formamido-1-(5-phospho-D-ribosyl)imidazole-4-carboxamide + (6S)-5,6,7,8-tetrahydrofolate [RHEA:22192]
  10-formyldihydrofolate + 5-amino-1-(5-phospho-beta-D-ribosyl)imidazole-4-carboxamide = 5-formamido-1-(5-phospho-D-ribosyl)imidazole-4-carboxamide + 7,8-dihydrofolate [RHEA:59144]

Sub-pathway: N(1)-(5-phospho-D-ribosyl)glycinamide from 5-phospho-alpha-D-ribose 1-diphosphate
Step 1 of 2: amidophosphoribosyltransferase (EC 2.4.2.14). Genes: ppat (A0A671L5X5), LOC107665312 (A0A671PR57)
  5-phospho-beta-D-ribosylamine + L-glutamate + diphosphate = 5-phospho-alpha-D-ribose 1-diphosphate + L-glutamine + H2O [RHEA:14905]

Not placed at a step:
Other members. Genes: LOC107683924 (A0A671L5T9), ENSSANG00000008636.1 (A0A671L7Y8), gart (A0A671M4Z3), pfas (A0A671P9U3), LOC107665310 (A0A671PQW2)

Pathway: IMP biosynthesis via de novo pathway (purine metabolism) in Sinocyclocheilus anshuiensis.
